Mismatch repair - Pseudomonas orientalis
KEGG pathway poi03430
Organism: Pseudomonas orientalis (Prokaryotes > Bacteria > other Gammaproteobacteria > Pseudomonas)
Genes are placed on KEGG's reference pathway by orthology. The organism may not use every step.
Only part of this genome's gene assignments is listed here.
Class: Genetic Information Processing > Replication and repair

DNA mismatch repair (MMR) is a highly conserved biological pathway that plays a key role in maintaining genomic stability. MMR corrects DNA mismatches generated during DNA replication, thereby preventing mutations from becoming permanent in dividing cells. MMR also suppresses homologous recombination and was recently shown to play a role in DNA damage signaling. Defects in MMR are associated with genome-wide instability, predisposition to certain types of cancer including HNPCC, resistance to certain chemotherapeutic agents, and abnormalities in meiosis and sterility in mammalian systems. The Escherichia coli MMR pathway has been extensively studied and is well characterized. In E. coli, the mismatch-activated MutS-MutL-ATP complex licenses MutH to incise the nearest unmethylated GATC sequence. UvrD and an exonuclease generate a gap. This gap is filled by pol III and DNA ligase. The GATC sites are then methylated by Dam. Several human MMR proteins have been identified based on their homology to E. coli MMR proteins. These include human homologs of MutS and MutL. Although E. coli MutS and MutL proteins are homodimers, human MutS and MutL homologs are heterodimers. The role of hemimethylated dGATC sites as a signal for strand discrimination is not conserved from E. coli to human. Human MMR is presumed to be nick-directed in vivo, and is thought to discriminate daughter and template strands using a strand-specific nick.

Genes:
  BOP93_18975: DNA ligase (NAD(+)) LigA [K01972; EC 6.5.1.2]
  BOP93_24310: DNA ligase B [K01972; EC 6.5.1.2]
  BOP93_06160: DNA polymerase III subunit alpha [K02337; EC 2.7.7.7]
  BOP93_00010: DNA polymerase III subunit beta [K02338; EC 2.7.7.7]
  BOP93_05070: DNA polymerase III subunit chi [K02339; EC 2.7.7.7]
  BOP93_22780: DNA polymerase III subunit delta [K02340; EC 2.7.7.7]
  BOP93_19515: DNA polymerase III subunit delta' [K02341; EC 2.7.7.7]
  BOP93_14225: DNA polymerase III subunit epsilon [K02342; EC 2.7.7.7]
  BOP93_22610: DNA polymerase III subunit epsilon [K02342; EC 2.7.7.7]
  BOP93_23945: DNA polymerase III subunit epsilon [K02342; EC 2.7.7.7]
  BOP93_18915: hypothetical protein [K02343; EC 2.7.7.7]
  BOP93_23200: single-stranded DNA-binding protein [K03111]
  BOP93_21235: exodeoxyribonuclease VII large subunit [K03601; EC 3.1.11.6]
  BOP93_15125: restriction endonuclease subunit M [K06223; EC 2.1.1.72]
